Alanine and Aspartate Metabolism in Lacinutrix jangbogonensis PAMC 27137
Subsystem of EMBL GEMs Lacinutrix jangbogonensis PAMC 27137, a genome-scale metabolic model of Lacinutrix jangbogonensis PAMC 27137. It holds 6 reactions and 8 genes.
The model file names no subsystems; reactions are grouped by the subsystem or pathway that their identifiers have in BiGG, VMH, KEGG or MetaCyc, so a group may be only a fragment of its pathway.

- L-Alanine ⇌ D-Alanine in the cytosol. Alanine racemase (EC 5.1.1.1), encoded by WP_034060529.1.
- 2-Oxoglutarate + L-Alanine ⇌ L-Glutamate + Pyruvate in the cytosol. L-alanine transaminase (EC 2.6.1.2), encoded by WP_034062024.1.
- 2-Oxoglutarate + L-Aspartate ⇌ L-Glutamate + Oxaloacetate in the cytosol. Aspartate transaminase (EC 2.6.1.1), encoded by WP_034060226.1 or WP_034061396.1 or WP_034062024.1 or WP_034062121.1.
- L-Asparagine + H2O → L-Aspartate + Ammonium in the periplasm. L-asparaginase (EC 3.5.1.38), encoded by WP_034060988.1.
- L-Asparagine + H2O → L-Aspartate + Ammonium in the cytosol. L-asparaginase (EC 3.5.1.38), encoded by WP_034060988.1 or WP_034061098.1.
- L-Aspartate + ATP + L-Glutamine + H2O → AMP + L-Asparagine + L-Glutamate + H+ + Diphosphate in the cytosol. Asparagine synthase (glutamine-hydrolysing) (EC 6.3.5.4), encoded by WP_034061787.1.

Genes: WP_034060529.1, WP_034062024.1, WP_034060988.1, WP_034061098.1, WP_034061787.1, WP_034060226.1, WP_034061396.1, WP_034062121.1